Organism: Paraburkholderia lycopersici. Proteins placed by automatic annotation (unreviewed entries).

Sub-pathway: glycolate from 2-phosphoglycolate
Step 1 of 1: phosphoglycolate phosphatase (EC 3.1.3.18). Genes: SAMN05421548_14141 (A0A1G7BWV0)
  2-phosphoglycolate + H2O = glycolate + phosphate [RHEA:14369]

Pathway: glycolate biosynthesis (organic acid metabolism) in Paraburkholderia lycopersici.
